A KEGG organism pathway
Organism: Streptomyces kanamyceticus (Prokaryotes > Bacteria > Actinomycetota > Streptomyces)
Genes are placed on KEGG's reference pathway by orthology. The organism may not use every step.

[Reaction sequence 1 (genes listed for only part of it)]
(1) L-Tyrosine <=> 3-(4-Hydroxyphenyl)pyruvate. L-Tyrosine + 2-Oxoglutarate <=> 3-(4-Hydroxyphenyl)pyruvate + L-Glutamate (R00734, EC 2.6.1.1, 2.6.1.9). Catalysed by aspartate aminotransferase: CP970_17480; histidinol-phosphate aminotransferase: hisC (CP970_21730), CP970_32430, CP970_33800, CP970_40200.
(2) 3-(4-Hydroxyphenyl)pyruvate => Homogentisate. 3-(4-Hydroxyphenyl)pyruvate + Oxygen <=> Homogentisate + CO2 (R02521, EC 1.13.11.27). Catalysed by 4-hydroxyphenylpyruvate dioxygenase: hppD (CP970_27165).
(3) Homogentisate => 4-Maleylacetoacetate. Homogentisate + Oxygen <=> 4-Maleylacetoacetate (R02519, EC 1.13.11.5). Catalysed by homogentisate 1,2-dioxygenase: CP970_34780.
(4) 4-Maleylacetoacetate => 4-Fumarylacetoacetate. Reaction R03181. No gene is listed for this step.
(5) 4-Fumarylacetoacetate => Acetoacetate + Fumarate. Acetoacetate + Fumarate <=> 4-Fumarylacetoacetate + H2O (R01364, EC 3.7.1.2). Catalysed by fumarylacetoacetase: fahA (CP970_17815).

[Further reactions]
  3,4-Dihydroxyphenylacetate <=> 2-Hydroxy-5-carboxymethylmuconate semialdehyde. 3,4-Dihydroxyphenylacetate + Oxygen <=> 2-Hydroxy-5-carboxymethylmuconate semialdehyde (R03303, EC 1.13.11.15). Catalysed by 3,4-dihydroxyphenylacetate 2,3-dioxygenase: CP970_29680.
  5-Carboxymethyl-2-hydroxymuconate <=> 5-Carboxy-2-oxohept-3-enedioate (R04379, EC 5.3.3.10). Catalysed by 5-carboxymethyl-2-hydroxymuconate isomerase: CP970_28155, CP970_31400.
  L-Tyrosine => 3,4-Dihydroxy-L-phenylalanine. L-Tyrosine + Oxygen <=> 3,4-Dihydroxy-L-phenylalanine + H2O (R00731, EC 1.14.18.1). Catalysed by tyrosinase: CP970_28350.
  5,6-Dihydroxyindole => Indole-5,6-quinone. 2 5,6-Dihydroxyindole + Oxygen <=> 2 Indole-5,6-quinone + 2 H2O (R04884, EC 1.14.18.1). Catalysed by tyrosinase: CP970_28350.
  L-Tyrosine <=> Phenol. L-Tyrosine + H2O <=> Phenol + Pyruvate + Ammonia (R00728, EC 4.1.99.2). Catalysed by tyrosine phenol-lyase: CP970_07480.
  Tyramine => 4-Hydroxyphenylacetaldehyde. Tyramine + H2O + Oxygen <=> 4-Hydroxyphenylacetaldehyde + Ammonia + Hydrogen peroxide (R02382, EC 1.4.3.21, 1.4.3.4). Catalysed by monoamine oxidase: CP970_08560; primary-amine oxidase: CP970_09450.
  Maleylpyruvate <=> 3-Fumarylpyruvate (R03868, EC 5.2.1.4). Catalysed by maleylpyruvate isomerase: CP970_33135.
  L-Tyrosine => Dopaquinone. 3,4-Dihydroxy-L-phenylalanine + L-Tyrosine + Oxygen <=> Dopaquinone + 3,4-Dihydroxy-L-phenylalanine + H2O (R02078, EC 1.14.18.1). Catalysed by tyrosinase: CP970_28350.
  Succinate semialdehyde => Succinate. Succinate semialdehyde + NAD+ + H2O <=> Succinate + NADH + H+ (R00713, EC 1.2.1.16). Catalysed by succinate-semialdehyde dehydrogenase / glutarate-semialdehyde dehydrogenase: CP970_03495, CP970_16965.
  Succinate semialdehyde => Succinate. Succinate semialdehyde + NADP+ + H2O <=> Succinate + NADPH + H+ (R00714, EC 1.2.1.16, 1.2.1.79). Catalysed by succinate-semialdehyde dehydrogenase / glutarate-semialdehyde dehydrogenase: CP970_03495, CP970_16965.
  Dopamine => 3,4-Dihydroxyphenylacetaldehyde. Dopamine + H2O + Oxygen <=> 3,4-Dihydroxyphenylacetaldehyde + Ammonia + Hydrogen peroxide (R04300, EC 1.4.3.21, 1.4.3.4). Catalysed by monoamine oxidase: CP970_08560; primary-amine oxidase: CP970_09450.
  3-Methoxytyramine => 3-Methoxy-4-hydroxyphenylacetaldehyde. 3-Methoxytyramine + H2O + Oxygen <=> 3-Methoxy-4-hydroxyphenylacetaldehyde + Hydrogen peroxide + Ammonia (R04890, EC 1.4.3.4). Catalysed by monoamine oxidase: CP970_08560.
  L-Noradrenaline => 3,4-Dihydroxymandelaldehyde. L-Noradrenaline + H2O + Oxygen <=> 3,4-Dihydroxymandelaldehyde + Ammonia + Hydrogen peroxide (R02532, EC 1.4.3.4). Catalysed by monoamine oxidase: CP970_08560.
  L-Normetanephrine => 3-Methoxy-4-hydroxyphenylglycolaldehyde. L-Normetanephrine + H2O + Oxygen <=> 3-Methoxy-4-hydroxyphenylglycolaldehyde + Ammonia + Hydrogen peroxide (R04893, EC 1.4.3.4). Catalysed by monoamine oxidase: CP970_08560.
  L-Adrenaline => 3,4-Dihydroxymandelaldehyde. L-Adrenaline + H2O + Oxygen <=> 3,4-Dihydroxymandelaldehyde + Methylamine + Hydrogen peroxide (R02919, EC 1.4.3.4). Catalysed by monoamine oxidase: CP970_08560.
  L-Metanephrine => 3-Methoxy-4-hydroxyphenylglycolaldehyde. L-Metanephrine + H2O + Oxygen <=> 3-Methoxy-4-hydroxyphenylglycolaldehyde + Hydrogen peroxide + Methylamine (R04894, EC 1.4.3.4). Catalysed by monoamine oxidase: CP970_08560.
  3,4-Dihydroxyphenylethyleneglycol <=> 3,4-Dihydroxymandelaldehyde. 3,4-Dihydroxyphenylethyleneglycol + NAD+ <=> 3,4-Dihydroxymandelaldehyde + NADH + H+ (R04880, EC 1.1.1.1). Catalysed by S-(hydroxymethyl)glutathione dehydrogenase / alcohol dehydrogenase: CP970_30755, CP970_34815; acetaldehyde dehydrogenase / alcohol dehydrogenase: CP970_34560; alcohol dehydrogenase, propanol-preferring: CP970_38375.

This pathway is Tyrosine metabolism - Streptomyces kanamyceticus.
KEGG pathway ska00350
Class: Metabolism > Amino acid metabolism
